One subsystem of 753.27 (emmamglass/Bacterial_Pathogens_GENRE_Database), a genome-scale metabolic model of Pasteurella canis: 18 reactions and 29 genes.
The model file names no subsystems; reactions are grouped by the subsystem or pathway that their identifiers have in BiGG, VMH, KEGG or MetaCyc, so a group may be only a fragment of its pathway.
Gene identifiers with a prefix, such as csci:HDCHBGLK_00952, appear to be sequence matches in KEGG and can belong to other species.

- D-Ribose + ATP <-> ribose-5-phosphate + ADP + H+ in the cytosol. Ribokinase (EC 2.7.1.15), encoded by csci:HDCHBGLK_00952 or pmv:PMCN06_1150 or mbj:KQ51_01759 or pvg:CRN77_11395 or dmu:Desmu_0357 or vga:BSQ33_03655.
- ribose-5-phosphate <-> D-Ribulose5-phosphate in the cytosol. 5-phosphoribose isomerase (EC 5.3.1.6), encoded by rhey:FEE42_07045 or pmu:PM1645 or pcay:FRD00_24375.
- 6-Phospho-D-gluconate + NADP <-> D-Ribulose5-phosphate + NADPH + CO2 in the cytosol. Phosphogluconate Dehydrogenase (Decarboxylating) (EC 1.1.1.351, 1.1.1.44), encoded by mkr:MKOR_00050 or snu:SPNA45_01674 or pdag:4362423_01735.
- D-Ribulose5-phosphate <-> D-Xylulose5-phosphate in the cytosol. Erythrose-4-Phosphate Epimerase (EC 5.1.3.1), encoded by pmv:PMCN06_1945 or pdag:4362423_01673.
- alpha-D-Ribose 5-phosphate + D-Xylulose5-phosphate <-> Glyceraldehyde3-phosphate + Sedoheptulose7-phosphate in the cytosol. Transketolase (EC 2.2.1.1), encoded by pdag:4362423_01639.
- deoxyribose-5-phosphate <-> Acetaldehyde + Glyceraldehyde3-phosphate in the cytosol. 2-Deoxy-D-Ribose-5-Phosphate Acetaldehyde-Lyase (D-Glyceraldehyde-3-Phosphate-Forming) (EC 4.1.2.4), encoded by tid:Thein_0176 or pmu:PM1343.
- Sedoheptulose7-phosphate + Glyceraldehyde3-phosphate <-> D-Erythrose4-phosphate + D-fructose-6-phosphate in the cytosol. Transaldolase (EC 2.2.1.2), encoded by pdag:4362423_01691.
- D-Xylulose5-phosphate + D-Erythrose4-phosphate <-> Glyceraldehyde3-phosphate + 6-O-phosphonato-beta-D-fructofuranose in the cytosol. D-Fructose 6-phosphate:D-glyceraldehyde-3-phosphate glycolaldehyde transferase (EC 2.2.1.1), encoded by pdag:4362423_01639.
- 2-Keto-3-deoxy-6-phosphogluconate <-> Pyruvate + Glyceraldehyde3-phosphate in the cytosol. 2-Dehydro-3-Deoxy-D-Gluconate-6-Phosphate D-Glyceraldehyde-3-Phosphate-Lyase (EC 4.1.2.-, 4.1.2.14), encoded by avt:NCTC3438_01916.
- ATP + ribose-5-phosphate <-> AMP + H+ + PRPP in the cytosol. 5-phosphoribose pyrophosphorylase (EC 2.7.6.1), encoded by pmu:PM0244.
- deoxyribose-5-phosphate + ADP + H+ <-> Thyminose + ATP in the cytosol. Deoxyribokinase (EC 2.7.1.15), encoded by csci:HDCHBGLK_00952 or pmv:PMCN06_1150 or mbj:KQ51_01759 or pvg:CRN77_11395 or dmu:Desmu_0357 or vga:BSQ33_03655.
- 2-keto-3-deoxygluconate + ATP <-> 2-Dehydro-3-deoxy-D-galactonate 6-phosphate + ADP + H+ in the cytosol. ATP:2-dehydro-3-deoxy-D-gluconate 6-phosphotransferase (EC 2.7.1.45), encoded by llp:GH975_03455.
- NADP + beta-D-Glucose 6-phosphate <-> NADPH + H+ + 6-phospho-D-glucono-1-5-lactone in the cytosol. 6-phosphoglucose dehydrogenase (EC 1.1.1.49), encoded by pdag:4362423_01732.
- 6-phospho-D-glucono-1-5-lactone + H2O <-> H+ + 6-Phospho-D-gluconate in the cytosol. 6-Phosphogluconolactonase (EC 3.1.1.31), encoded by pdag:4362423_01733.
- GLCN + ATP <-> ADP + H+ + 6-Phospho-D-gluconate in the cytosol. Gluconokinase (EC 2.7.1.12), encoded by pul:NT08PM_0471 or plul:FOB45_07860.
- Glycerate + ATP <-> ADP + H+ + 2-Phospho-D-glycerate in the cytosol. ATP:(R)-glycerate 2-phosphotransferase (EC 2.7.1.-, 2.7.1.165, 2.7.1.31), encoded by pmp:Pmu_20280 or tni:TVNIR_3182.
- Gluconolactone + H2O <-> GLCN + H+ in the cytosol. D-Glucono-1,5-lactone lactonohydrolase (EC 3.1.1.17), encoded by hso:HS_0766.
- Ribose 1-phosphate <-> alpha-D-Ribose 5-phosphate in the cytosol. Phosphoglucomutase (EC 5.4.2.2, 5.4.2.7), encoded by salx:SALLE_v1c03860.

Subsystem: Pentose phosphate pathway